# RNA biosynthesis > RNA polymerase II-dependent transcription > transcription initiation > TFIIh basal transcription factor complex > core module > component TFB5

Organism: Oryza brachyantha
Source: MapMan bin assignment (PLAZA 5.0)

Genes assigned to this bin (2):
- OB05G10650
- OB07G25390

Identifier: 15.3.3.5.1.7
Parent bin: RNA biosynthesis > RNA polymerase II-dependent transcription > transcription initiation > TFIIh basal transcription factor complex > core module
